GDP-alpha-D-mannose biosynthesis in Vidua chalybeata

Class: Nucleotide-sugar biosynthesis. Proteins placed by automatic annotation (unreviewed entries).

Sub-pathway: alpha-D-mannose 1-phosphate from D-fructose 6-phosphate
Step 1 of 2: mannose-6-phosphate isomerase (EC 5.3.1.8). Genes: Mpi (VIDCHA_R05149, A0A851KKF5)
  D-mannose 6-phosphate = D-fructose 6-phosphate [RHEA:12356]
Step 2 of 2: phosphomannomutase (EC 5.4.2.8). Genes: Pmm2_0 (VIDCHA_R10999, A0A851K355), Pmm2_1 (VIDCHA_R10774, A0A851K358), Pmm1 (VIDCHA_R10707, A0A851L953)
  alpha-D-mannose 1-phosphate = D-mannose 6-phosphate [RHEA:11140]

Not placed at a step:
Other members. Genes: Gmppba (VIDCHA_R07200, A0A851K1M9)
